Organism: Hordeum vulgare
Source: MapMan bin assignment (PLAZA 5.0)

Genes assigned to this bin (1):
- Horvu_MOREX_6H01G611000

MapMan bin: Solute transport > porins > outer membrane porin (OEP21)
Identifier: 24.4.2
Parent bin: Solute transport > porins
